A KEGG organism pathway
Organism: Luteipulveratus mongoliensis (Prokaryotes > Bacteria > Actinomycetota > Luteipulveratus)
Genes are placed on KEGG's reference pathway by orthology. The organism may not use every step.

Reaction sequence 1
(1) Pyruvate => (S)-2-Acetolactate. (S)-2-Acetolactate + CO2 <=> 2 Pyruvate (R00226, EC 2.2.1.6). Catalysed by acetolactate synthase I/II/III large subunit: VV02_18965; acetolactate synthase I/III small subunit: VV02_18960.
(2) (S)-2-Acetolactate <=> 3-Hydroxy-3-methyl-2-oxobutanoic acid (R05071, EC 1.1.1.86). Catalysed by ketol-acid reductoisomerase: VV02_18955.
(3) 3-Hydroxy-3-methyl-2-oxobutanoic acid <=> (R)-2,3-Dihydroxy-3-methylbutanoate. (R)-2,3-Dihydroxy-3-methylbutanoate + NADP+ <=> 3-Hydroxy-3-methyl-2-oxobutanoic acid + NADPH + H+ (R04440, EC 1.1.1.86). Catalysed by ketol-acid reductoisomerase: VV02_18955.
- Alternative to steps 2-3: (S)-2-Acetolactate => (R)-2,3-Dihydroxy-3-methylbutanoate. (R)-2,3-Dihydroxy-3-methylbutanoate + NADP+ <=> (S)-2-Acetolactate + NADPH + H+ (R04439, EC 1.1.1.86). Catalysed by ketol-acid reductoisomerase: VV02_18955.
(4) (R)-2,3-Dihydroxy-3-methylbutanoate => 3-Methyl-2-oxobutanoic acid. (R)-2,3-Dihydroxy-3-methylbutanoate <=> 3-Methyl-2-oxobutanoic acid + H2O (R04441, EC 4.2.1.9). Catalysed by dihydroxy-acid dehydratase: VV02_18980.
(5) 3-Methyl-2-oxobutanoic acid => L-Valine. L-Valine + 2-Oxoglutarate <=> 3-Methyl-2-oxobutanoic acid + L-Glutamate (R01214, EC 2.6.1.42). Catalysed by branched-chain amino acid aminotransferase: VV02_14995, VV02_18925.
(6) New starting compound: 2-Oxobutanoate => (S)-2-Aceto-2-hydroxybutanoate. Pyruvate + 2-Oxobutanoate <=> (S)-2-Aceto-2-hydroxybutanoate + CO2 (R08648, EC 2.2.1.6). Catalysed by acetolactate synthase I/II/III large subunit: VV02_18965; acetolactate synthase I/III small subunit: VV02_18960.
(7) (S)-2-Aceto-2-hydroxybutanoate <=> (R)-3-Hydroxy-3-methyl-2-oxopentanoate (R05069, EC 1.1.1.86). Catalysed by ketol-acid reductoisomerase: VV02_18955.
(8) (R)-3-Hydroxy-3-methyl-2-oxopentanoate <=> (R)-2,3-Dihydroxy-3-methylpentanoate. (R)-2,3-Dihydroxy-3-methylpentanoate + NADP+ <=> (R)-3-Hydroxy-3-methyl-2-oxopentanoate + NADPH + H+ (R05068, EC 1.1.1.86). Catalysed by ketol-acid reductoisomerase: VV02_18955.
(9) (R)-2,3-Dihydroxy-3-methylpentanoate => (S)-3-Methyl-2-oxopentanoic acid. (R)-2,3-Dihydroxy-3-methylpentanoate <=> (S)-3-Methyl-2-oxopentanoic acid + H2O (R05070, EC 4.2.1.9). Catalysed by dihydroxy-acid dehydratase: VV02_18980.
(10) (S)-3-Methyl-2-oxopentanoic acid => L-Isoleucine. L-Isoleucine + 2-Oxoglutarate <=> (S)-3-Methyl-2-oxopentanoic acid + L-Glutamate (R02199, EC 2.6.1.42). Catalysed by branched-chain amino acid aminotransferase: VV02_14995, VV02_18925.

Reaction sequence 2
(1) 3-Methyl-2-oxobutanoic acid + Acetyl-CoA => alpha-Isopropylmalate. alpha-Isopropylmalate + CoA <=> Acetyl-CoA + 3-Methyl-2-oxobutanoic acid + H2O (R01213, EC 2.3.3.13). Catalysed by 2-isopropylmalate synthase: VV02_12995, VV02_18910.
(2) alpha-Isopropylmalate <=> (2R,3S)-3-Isopropylmalate. alpha-Isopropylmalate <=> 2-Isopropylmaleate + H2O (R03968, EC 4.2.1.33). Catalysed by 3-isopropylmalate/(R)-2-methylmalate dehydratase large subunit: VV02_11515; 3-isopropylmalate/(R)-2-methylmalate dehydratase small subunit: VV02_11520. Then: (2R,3S)-3-Isopropylmalate <=> 2-Isopropylmaleate + H2O (R04001, EC 4.2.1.33). Catalysed by 3-isopropylmalate/(R)-2-methylmalate dehydratase large subunit: VV02_11515; 3-isopropylmalate/(R)-2-methylmalate dehydratase small subunit: VV02_11520.
(3) (2R,3S)-3-Isopropylmalate => 4-Methyl-2-oxopentanoate. (2R,3S)-3-Isopropylmalate + NAD+ <=> (2S)-2-Isopropyl-3-oxosuccinate + NADH + H+ (R04426, EC 1.1.1.85). Catalysed by 3-isopropylmalate dehydrogenase: VV02_18930. Then: 4-Methyl-2-oxopentanoate + CO2 <=> (2S)-2-Isopropyl-3-oxosuccinate (R01652). Non-enzymatic.

Reaction sequence 3 (genes listed for only part of it)
(1) Pyruvate => (R)-2-Methylmalate. Reaction R07399. No gene is listed for this step.
(2) (R)-2-Methylmalate => 2-Methylmaleate. (R)-2-Methylmalate <=> 2-Methylmaleate + H2O (R03896, EC 4.2.1.35). Catalysed by 3-isopropylmalate/(R)-2-methylmalate dehydratase large subunit: VV02_11515; 3-isopropylmalate/(R)-2-methylmalate dehydratase small subunit: VV02_11520.
(3) 2-Methylmaleate => D-erythro-3-Methylmalate. 2-Methylmaleate + H2O <=> D-erythro-3-Methylmalate (R03898, EC 4.2.1.35). Catalysed by 3-isopropylmalate/(R)-2-methylmalate dehydratase large subunit: VV02_11515; 3-isopropylmalate/(R)-2-methylmalate dehydratase small subunit: VV02_11520.
(4) D-erythro-3-Methylmalate => 2-Oxobutanoate. 2-Oxobutanoate + CO2 + NADH + H+ <=> D-erythro-3-Methylmalate + NAD+ (R00994, EC 1.1.1.85). Catalysed by 3-isopropylmalate dehydrogenase: VV02_18930.

Further reactions
- L-Threonine => 2-Oxobutanoate. L-Threonine <=> 2-Oxobutanoate + Ammonia (R00996, EC 4.3.1.19). Catalysed by threonine dehydratase: VV02_08270, VV02_19400.
- 3-Methyl-2-oxobutanoic acid <=> L-Valine. L-Valine + Pyruvate <=> 3-Methyl-2-oxobutanoic acid + L-Alanine (R01215, EC 2.6.1.66). Catalysed by alanine-synthesizing transaminase: VV02_15485.
- L-Leucine <=> 4-Methyl-2-oxopentanoate. L-Leucine + 2-Oxoglutarate <=> 4-Methyl-2-oxopentanoate + L-Glutamate (R01090, EC 2.6.1.42). Catalysed by branched-chain amino acid aminotransferase: VV02_14995, VV02_18925.

The pathway described above: Valine, leucine and isoleucine biosynthesis - Luteipulveratus mongoliensis
KEGG pathway lmoi00290
Class: Metabolism > Amino acid metabolism

Modules complete in this genome
- Valine/isoleucine biosynthesis, pyruvate => valine / 2-oxobutanoate => isoleucine (M00019)
- Isoleucine biosynthesis, threonine => 2-oxobutanoate => isoleucine (M00570)
- Leucine biosynthesis, 2-oxoisovalerate => 2-oxoisocaproate (M00432)
